Organism: Caldicellulosiruptor acetigenus I77R1B. Proteins placed by automatic annotation (unreviewed entries).

Member: phenylacetate--CoA ligase (EC 6.2.1.30). Genes: Calkr_0996 (E4S556), Calkr_1489 (E4S9C2), Calkr_1492 (E4S9C5)
  2-phenylacetate + ATP + CoA = phenylacetyl-CoA + AMP + diphosphate [RHEA:20956]

Pathway: phenylacetate degradation (aromatic compound metabolism) in Caldicellulosiruptor acetigenus I77R1B.
